A KEGG organism pathway
Organism: Bradyrhizobium vignae (Prokaryotes > Bacteria > Alphaproteobacteria > Bradyrhizobium)
The steps and any description are KEGG's general ones. This genome's genes are matched to them by orthology.

Reaction sequence 1
1) alpha-D-Glucose => alpha-D-Glucose 6-phosphate. ATP + alpha-D-Glucose <=> ADP + alpha-D-Glucose 6-phosphate (R01786, EC 2.7.1.2). Catalysed by glucokinase: glk (BRAD3257_4469).
2) alpha-D-Glucose 6-phosphate <=> D-Fructose 6-phosphate (R13199, EC 5.3.1.9). Catalysed by transaldolase / glucose-6-phosphate isomerase: BRAD3257_2497.
3) D-Fructose 6-phosphate => D-Fructose 1,6-bisphosphate. ATP + D-Fructose 6-phosphate <=> ADP + D-Fructose 1,6-bisphosphate (R00756, EC 2.7.1.11). Catalysed by ATP-dependent phosphofructokinase / diphosphate-dependent phosphofructokinase: BRAD3257_5864.
4) D-Fructose 1,6-bisphosphate <=> Glycerone phosphate + D-Glyceraldehyde 3-phosphate (R01068, EC 4.1.2.13). Catalysed by fructose 1,6-bisphosphate aldolase/phosphatase: BRAD3257_5863; fructose-bisphosphate aldolase, class I: BRAD3257_8115; fructose-bisphosphate aldolase, class II: cfxB (BRAD3257_6453), fda (BRAD3257_8114).
5) Glycerone phosphate <=> D-Glyceraldehyde 3-phosphate. D-Glyceraldehyde 3-phosphate <=> Glycerone phosphate (R01015, EC 5.3.1.1). Catalysed by triosephosphate isomerase (TIM): tpiA (BRAD3257_4237).
6) D-Glyceraldehyde 3-phosphate <=> 3-Phospho-D-glyceroyl phosphate. D-Glyceraldehyde 3-phosphate + Orthophosphate + NAD+ <=> 3-Phospho-D-glyceroyl phosphate + NADH + H+ (R01061, EC 1.2.1.12). Catalysed by glyceraldehyde 3-phosphate dehydrogenase (phosphorylating): epd (BRAD3257_8112).
7) 3-Phospho-D-glyceroyl phosphate <=> 3-Phospho-D-glycerate. ATP + 3-Phospho-D-glycerate <=> ADP + 3-Phospho-D-glyceroyl phosphate (R01512, EC 2.7.2.3). Catalysed by phosphoglycerate kinase: pgk (BRAD3257_8113).
8) 3-Phospho-D-glycerate <=> 2-Phospho-D-glycerate. 2-Phospho-D-glycerate <=> 3-Phospho-D-glycerate (R01518, EC 5.4.2.11). Catalysed by 2,3-bisphosphoglycerate-dependent phosphoglycerate mutase: gpmA (BRAD3257_0155).
9) 2-Phospho-D-glycerate <=> Phosphoenolpyruvate. 2-Phospho-D-glycerate <=> Phosphoenolpyruvate + H2O (R00658, EC 4.2.1.11). Catalysed by enolase 1/2/3: eno (BRAD3257_4248).
10) Phosphoenolpyruvate => Pyruvate. ATP + Pyruvate <=> ADP + Phosphoenolpyruvate (R00200, EC 2.7.1.40). Catalysed by pyruvate kinase: pyk (BRAD3257_8020).

Reaction sequence 2
1) Oxaloacetate => Phosphoenolpyruvate. ATP + Oxaloacetate <=> ADP + Phosphoenolpyruvate + CO2 (R00341, EC 4.1.1.49). Catalysed by phosphoenolpyruvate carboxykinase (ATP): pckA (BRAD3257_0753).
2) Phosphoenolpyruvate <=> 2-Phospho-D-glycerate. Reaction R00658 (eno), as in step 9 of reaction sequence 1.
3) 2-Phospho-D-glycerate <=> 3-Phospho-D-glycerate. Reaction R01518 (gpmA), as in step 8 of reaction sequence 1.
4) 3-Phospho-D-glycerate <=> 3-Phospho-D-glyceroyl phosphate. Reaction R01512 (pgk), as in step 7 of reaction sequence 1.
5) 3-Phospho-D-glyceroyl phosphate <=> D-Glyceraldehyde 3-phosphate. Reaction R01061 (epd), as in step 6 of reaction sequence 1.
6) D-Glyceraldehyde 3-phosphate <=> Glycerone phosphate. Reaction R01015 (tpiA), as in step 5 of reaction sequence 1.
7) Glycerone phosphate + D-Glyceraldehyde 3-phosphate <=> D-Fructose 1,6-bisphosphate. Reaction R01068 (BRAD3257_5863, BRAD3257_8115, cfxB, fda), as in step 4 of reaction sequence 1.
8) D-Fructose 1,6-bisphosphate => D-Fructose 6-phosphate. D-Fructose 1,6-bisphosphate + H2O <=> D-Fructose 6-phosphate + Orthophosphate (R00762, EC 3.1.3.11). Catalysed by fructose 1,6-bisphosphate aldolase/phosphatase: BRAD3257_5863; fructose-1,6-bisphosphatase I: fbp (BRAD3257_6456); fructose-1,6-bisphosphatase II / sedoheptulose-1,7-bisphosphatase: glpX (BRAD3257_4670).

Reaction sequence 3
1) Pyruvate + Thiamin diphosphate => 2-(alpha-Hydroxyethyl)thiamine diphosphate. Pyruvate + Thiamin diphosphate <=> 2-(alpha-Hydroxyethyl)thiamine diphosphate + CO2 (R00014, EC 1.2.4.1). Catalysed by pyruvate dehydrogenase E1 component subunit alpha: pdhA (BRAD3257_4257); pyruvate dehydrogenase E1 component subunit beta: pdhB (BRAD3257_4258); pyruvate dehydrogenase E1 component: BRAD3257_5892.
2) 2-(alpha-Hydroxyethyl)thiamine diphosphate + Enzyme N6-(lipoyl)lysine <=> [Dihydrolipoyllysine-residue acetyltransferase] S-acetyldihydrolipoyllysine + Thiamin diphosphate (R03270, EC 1.2.4.1). Catalysed by pyruvate dehydrogenase E1 component subunit alpha: pdhA; pyruvate dehydrogenase E1 component subunit beta: pdhB; pyruvate dehydrogenase E1 component: BRAD3257_5892.
3) [Dihydrolipoyllysine-residue acetyltransferase] S-acetyldihydrolipoyllysine <=> Acetyl-CoA + Enzyme N6-(dihydrolipoyl)lysine. Acetyl-CoA + Enzyme N6-(dihydrolipoyl)lysine <=> CoA + [Dihydrolipoyllysine-residue acetyltransferase] S-acetyldihydrolipoyllysine (R02569, EC 2.3.1.12). Catalysed by pyruvate dehydrogenase E2 component (dihydrolipoyllysine-residue acetyltransferase): pdhC (BRAD3257_4261).
* Alternative to steps 1-3: Pyruvate => Acetyl-CoA. Pyruvate + CoA + NAD+ <=> Acetyl-CoA + CO2 + NADH + H+ (R00209, EC 1.2.1.104). Catalysed by pyruvate dehydrogenase E1 component subunit alpha: pdhA; pyruvate dehydrogenase E1 component subunit beta: pdhB; pyruvate dehydrogenase E1 component: BRAD3257_5892; dihydrolipoyl dehydrogenase: lpd (BRAD3257_0397), lpdV (BRAD3257_2374), lpdA (BRAD3257_4263); pyruvate dehydrogenase E2 component (dihydrolipoyllysine-residue acetyltransferase): pdhC. Alternatively: 2 Reduced ferredoxin + Acetyl-CoA + CO2 + 2 H+ <=> 2 Oxidized ferredoxin + Pyruvate + CoA (R01196, EC 1.2.7.11). Catalysed by 2-oxoglutarate/2-oxoacid ferredoxin oxidoreductase subunit alpha: BRAD3257_2512; 2-oxoglutarate/2-oxoacid ferredoxin oxidoreductase subunit beta: BRAD3257_2511.
4) Enzyme N6-(dihydrolipoyl)lysine <=> Enzyme N6-(lipoyl)lysine. Enzyme N6-(dihydrolipoyl)lysine + NAD+ <=> Enzyme N6-(lipoyl)lysine + NADH + H+ (R07618, EC 1.8.1.4). Catalysed by dihydrolipoyl dehydrogenase: lpd, lpdV, lpdA.

Further reactions
* alpha-D-Glucose <=> beta-D-Glucose (R01602, EC 5.1.3.3). Catalysed by aldose 1-epimerase: mro (BRAD3257_5482).
* beta-D-Glucose => beta-D-Glucose 6-phosphate. ATP + beta-D-Glucose <=> ADP + beta-D-Glucose 6-phosphate (R01600, EC 2.7.1.2). Catalysed by glucokinase: glk.
* alpha-D-Glucose 6-phosphate <=> beta-D-Glucose 6-phosphate (R02739, EC 5.3.1.9). Catalysed by transaldolase / glucose-6-phosphate isomerase: BRAD3257_2497.
* alpha-D-Glucose 6-phosphate <=> beta-D-Fructose 6-phosphate (R02740, EC 5.3.1.9). Catalysed by transaldolase / glucose-6-phosphate isomerase: BRAD3257_2497.
* D-Fructose 6-phosphate <=> D-Fructose 1,6-bisphosphate. Diphosphate + D-Fructose 6-phosphate <=> Orthophosphate + D-Fructose 1,6-bisphosphate (R00764, EC 2.7.1.90). Catalysed by ATP-dependent phosphofructokinase / diphosphate-dependent phosphofructokinase: BRAD3257_5864.
* Pyruvate <=> Phosphoenolpyruvate. ATP + Pyruvate + Orthophosphate <=> AMP + Phosphoenolpyruvate + Diphosphate (R00206, EC 2.7.9.1). Catalysed by pyruvate, orthophosphate dikinase: ppdK (BRAD3257_6508).
* Acetate => Acetyl-CoA. ATP + Acetate + CoA <=> AMP + Diphosphate + Acetyl-CoA (R00235, EC 6.2.1.1). Catalysed by acetyl-CoA synthetase: BRAD3257_7682, BRAD3257_7684, acs (BRAD3257_0270), BRAD3257_1294, BRAD3257_5096.
* Acetaldehyde <=> Acetate. Acetaldehyde + NAD+ + H2O <=> Acetate + NADH + H+ (R00710, EC 1.2.1.3). Catalysed by aldehyde dehydrogenase (NAD+): dhaS (BRAD3257_1044), ald (BRAD3257_1793), puuC (BRAD3257_2293), ald (BRAD3257_2370), dhaS (BRAD3257_2382), ald (BRAD3257_4950), ald (BRAD3257_5891).
* Acetaldehyde <=> Acetate. Acetaldehyde + NADP+ + H2O <=> Acetate + NADPH + H+ (R00711, EC 1.2.1.-). Catalysed by aldehyde dehydrogenase: aldB (BRAD3257_4256).
* Ethanol <=> Acetaldehyde. Ethanol + NAD+ <=> Acetaldehyde + NADH + H+ (R00754, EC 1.1.1.1). Catalysed by S-(hydroxymethyl)glutathione dehydrogenase / alcohol dehydrogenase: frmA (BRAD3257_8308), BRAD3257_8514, frmA (BRAD3257_2932); alcohol dehydrogenase, propanol-preferring: BRAD3257_1794, adhA (BRAD3257_3060), BRAD3257_4911, BRAD3257_5924.
* D-Glucose 1-phosphate => alpha-D-Glucose. D-Glucose 1-phosphate + H2O <=> alpha-D-Glucose + Orthophosphate (R00947, EC 3.1.3.10). Catalysed by glucose-1-phosphatase: BRAD3257_0875, BRAD3257_4228.
* D-Glucose 1-phosphate <=> alpha-D-Glucose 6-phosphate (R00959, EC 5.4.2.2). Catalysed by phosphoglucomutase: pgm (BRAD3257_6673); phosphomannomutase / phosphoglucomutase: BRAD3257_8559.
* Ethanol <=> Acetaldehyde. Ethanol + 2 Ferricytochrome c <=> 2 Ferrocytochrome c + Acetaldehyde + 2 H+ (R05198, EC 1.1.2.8). Catalysed by alcohol dehydrogenase (cytochrome c): BRAD3257_2926, qedA (BRAD3257_2940).

Name of this pathway: Glycolysis / Gluconeogenesis - Bradyrhizobium vignae
KEGG pathway bvz00010
Class: Metabolism > Carbohydrate metabolism

Modules complete in this genome
* Glycolysis, core module involving three-carbon compounds (M00002)
* Gluconeogenesis, oxaloacetate => fructose-6P (M00003)
* Glycolysis (Embden-Meyerhof pathway), glucose => pyruvate (M00001)
* Pyruvate oxidation, pyruvate => acetyl-CoA (M00307)
